Glycerolipid metabolism - Natronosalvus rutilus
KEGG pathway sawl00561
Organism: Natronosalvus rutilus (Prokaryotes > Archaea > Methanobacteriota > Natronosalvus)
Projected from a reference pathway through KEGG orthologs, so not all of it need apply to this organism.
Class: Metabolism > Lipid metabolism

Reactions
UDP-glucose => UDP-6-sulfoquinovose. UDP-glucose + Sulfite <=> UDP-6-sulfoquinovose + H2O (R05775, EC 3.13.1.1). Catalysed by UDP-sulfoquinovose synthase: NGM29_05935, NGM29_06905.
Glycerol => sn-Glycerol 3-phosphate. ATP + Glycerol <=> ADP + sn-Glycerol 3-phosphate (R00847, EC 2.7.1.30). Catalysed by glycerol kinase: glpK (NGM29_09930).
1,2-Diacyl-3-alpha-D-glucosyl-sn-glycerol => alpha-Kojibiosyldiacylglycerol. UDP-glucose + 1,2-Diacyl-3-alpha-D-glucosyl-sn-glycerol <=> UDP + alpha-Kojibiosyldiacylglycerol (R05164, EC 2.4.1.208). Catalysed by 1,2-diacylglycerol-3-alpha-glucose alpha-1,2-glucosyltransferase: NGM29_11930.
D-Glyceraldehyde <=> D-Glycerate. D-Glyceraldehyde + NAD+ + H2O <=> D-Glycerate + NADH + H+ (R01752, EC 1.2.1.3). Catalysed by aldehyde dehydrogenase (NAD+): NGM29_13130, NGM29_17075.
D-Glycerate => 2-Phospho-D-glycerate. D-Glycerate + ATP <=> 2-Phospho-D-glycerate + ADP (R08572, EC 2.7.1.165). Catalysed by glycerate 2-kinase: NGM29_15050.
